MapMan bin: Phytohormone action > abscisic acid > perception and signalling > receptor activities > cytoplasm-localized receptor complex
Species: Musa acuminata
Database: MapMan bin assignment (PLAZA 5.0)
Identifier: 11.1.2.1.1
Parent bin: Phytohormone action > abscisic acid > perception and signalling > receptor activities
Child terms with annotated genes: Phytohormone action > abscisic acid > perception and signalling > receptor activities > cytoplasm-localized receptor complex > receptor component PYL/RCAR (25); Phytohormone action > abscisic acid > perception and signalling > receptor activities > cytoplasm-localized receptor complex > regulatory phosphatase component (3)

Phytohormone action > abscisic acid > perception and signalling > receptor activities > cytoplasm-localized receptor complex > receptor component PYL/RCAR (25):
Ma02_g17190 Ma02_g21830 Ma03_g03290 Ma03_g09810 Ma04_g08530 Ma04_g10610 Ma04_g15180 Ma04_g15710 Ma04_g19650 Ma04_g37650 Ma05_g13880 Ma05_g31850 Ma06_g02720 Ma06_g34440 Ma07_g09130 Ma08_g15570 Ma08_g21120 Ma08_g21980 Ma09_g04540 Ma09_g17410 Ma10_g05210 Ma10_g14590 Ma10_g21790 Ma10_g27910 Ma11_g22080

Phytohormone action > abscisic acid > perception and signalling > receptor activities > cytoplasm-localized receptor complex > regulatory phosphatase component (3):
Ma03_g27460, Ma07_g25420, Ma08_g05560
